Nucleotide Metabolism in Clostridium ultunense DSM 10521
Subsystem of EMBL GEMs Clostridium ultunense DSM 10521, a genome-scale metabolic model of Clostridium ultunense DSM 10521. It holds 3 reactions and 3 genes.
The model file names no subsystems; reactions are grouped by the subsystem or pathway that their identifiers have in BiGG, VMH, KEGG or MetaCyc, so a group may be only a fragment of its pathway.

- AMP + Inorganic triphosphate ⇌ ADP + Diphosphate in the cytosol. Adenylate kinase (Inorganic triphosphate) (EC 2.7.4.3), encoded by CUL_RS0100205 [WP_025640189_1].
- ATP + Ammonium + UTP → ADP + CTP + 2 H+ + Phosphate in the cytosol. CTP synthase  NH3 (EC 6.3.4.2), encoded by CUL_RS0105495 [WP_025640759_1].
- H+ + H2O + 5-Methylcytosine ⇌ Ammonium + Thymine in the cytosol. 5-Methylcytosine aminohydrolase (EC 3.5.4.1), encoded by tadA [WP_005584387_1].

Genes: CUL_RS0100205, CUL_RS0105495, tadA